Organism: Neoroseomonas marina. Proteins placed by automatic annotation (unreviewed entries).

Sub-pathway: N-formimidoyl-L-glutamate from L-histidine
Step 1 of 3: histidine ammonia-lyase (EC 4.3.1.3). Genes: hutH (GWK16_09135, A0A848EA94)
  L-histidine = trans-urocanate + NH4(+) [RHEA:21232]
Step 2 of 3: urocanate hydratase (EC 4.2.1.49). Genes: hutU (GWK16_09130, A0A848ED73)
  4-imidazolone-5-propanoate = trans-urocanate + H2O [RHEA:13101]
Step 3 of 3: imidazolonepropionase (EC 3.5.2.7). Genes: hutI (GWK16_09140, A0A848EB86)
  4-imidazolone-5-propanoate + H2O = N-formimidoyl-L-glutamate [RHEA:23660]

Pathway: L-histidine degradation into L-glutamate (amino-acid degradation) in Neoroseomonas marina.
